Pathway: Taurine and hypotaurine metabolism - Paraphotobacterium marinum
KEGG pathway pmai00430
Organism: Paraphotobacterium marinum (Prokaryotes > Bacteria > other Gammaproteobacteria > Paraphotobacterium)
Genes are placed on KEGG's reference pathway by orthology. The organism may not use every step.
Class: Metabolism > Metabolism of other amino acids

## Phosphate acetyltransferase-acetate kinase pathway, acetyl-CoA => acetate (module M00579, complete in this genome)
Step 1: Acetyl-CoA <=> Acetyl phosphate. Acetyl-CoA + Orthophosphate <=> CoA + Acetyl phosphate (R00230, EC 2.3.1.8). Catalysed by phosphate acetyltransferase: CF386_00975.
Step 2: Acetyl phosphate <=> Acetate. ATP + Acetate <=> ADP + Acetyl phosphate (R00315, EC 2.7.2.1). Catalysed by acetate kinase: CF386_00970.

## Further reactions
- L-Cysteate => Taurine. L-Cysteate <=> Taurine + CO2 (R01682, EC 4.1.1.15). Catalysed by glutamate decarboxylase: CF386_00020.
- L-Glutamate => 2-Oxoglutarate. L-Glutamate + NAD+ + H2O <=> 2-Oxoglutarate + Ammonia + NADH + H+ (R00243, EC 1.4.1.2). Catalysed by glutamate dehydrogenase: CF386_06930.
- L-Alanine <=> Pyruvate. L-Alanine + NAD+ + H2O <=> Pyruvate + Ammonia + NADH + H+ (R00396, EC 1.4.1.1). Catalysed by alanine dehydrogenase: ald (CF386_11895).
- 3-Sulfino-L-alanine => Hypotaurine. 3-Sulfino-L-alanine <=> Hypotaurine + CO2 (R02466, EC 4.1.1.15). Catalysed by glutamate decarboxylase: CF386_00020.

## Modules complete in this genome
- Phosphate acetyltransferase-acetate kinase pathway, acetyl-CoA => acetate (M00579)
